Reactions with no subsystem in unclassified Rhodospirillales (metagenomic species pangenome msp_0695) (part 1 of 3)
Subsystem of Gut microbiome atlas model msp_0695, a genome-scale metabolic model of unclassified Rhodospirillales (metagenomic species pangenome msp_0695). It holds 427 reactions.

1. CoA:NAD+ oxidoreductase (rxn00067), EC 1.8.1.14
   NADH + H+ + CoA-disulfide -> NAD + 2 CoA  (cytosol)

2. Triphosphate phosphohydrolase (rxn00106), EC 3.6.1.25, 3.6.1.1
   Phosphate + PPi -> H2O + Triphosphate  (cytosol)

3. ATP:polyphosphate phosphotransferase (rxn00104), EC 2.7.4.1
   ADP + H+ + Triphosphate -> ATP + PPi  (cytosol)

4. adenylate kinase (Inorganic triphosphate) (rxn10052), EC 2.7.4.3
   AMP + H+ + Triphosphate <-> ADP + PPi  (cytosol)

5. Adenosine 3',5'-bisphosphate 3'(2')-phosphohydrolase (rxn00137), EC 3.1.3.7
   H2O + Adenosine 3-5-bisphosphate -> Phosphate + AMP + H+  (cytosol)

6. S-Adenosyl-L-homocysteine aminohydrolase (rxn00142), EC 3.5.4.28
   NH3 + S-Inosyl-L-homocysteine -> H2O + S-Adenosyl-homocysteine + H+  (cytosol)

7. uroporphyrinogen methyltransferase (rxn09557), EC 2.1.1.107
   2 S-Adenosyl-L-methionine + UroporphyrinogenIII <-> 2 S-Adenosyl-homocysteine + 4 H+ + Sirohydrochlorin  (cytosol)

8. sirohydrochlorin ferrochelatase (rxn12221)
   Fe2+ + Sirohydrochlorin <-> 2 H+ + Siroheme  (cytosol)

9. Biomass_Bacteria
   54.613 H2O + 59.98 ATP + 0.001787 NAD + 4.5e-05 NADH + 0.000335 NADPH + 0.000112 NADP + 0.000168 CoA + 0.01128 NH3 + 0.000223 FAD + 0.000223 Pyridoxal phosphate + 0.000223 S-Adenosyl-L-methionine + 0.000279 Acetyl-CoA + 0.2557 L-Glutamate + 0.000223 Heme + 0.003008 Mn2+ + 0.5953 Glycine + 0.003008 Zn2+ + 0.4991 L-Alanine + 0.2091 GTP + 0.3334 L-Lysine + 0.2342 L-Aspartate + 0.000223 GSH + 0.00376 Sulfate + 0.2874 L-Arginine + 0.1298 CTP + 0.2557 L-Glutamine + 0.2097 L-Serine + 0.000223 TPP + 0.003008 Cu2+ + 0.1493 L-Methionine + 0.1401 UTP + 0.004512 Ca2+ + 0.05523 L-Tryptophan + 0.18 L-Phenylalanine + 0.134 L-Tyrosine + 3.1e-05 Malonyl-CoA + 9.8e-05 Succinyl-CoA + 0.08899 L-Cysteine + 0.000223 Tetrahydrofolate + 0.004512 Cl- + 0.4378 L-Leucine + 0.02481 dATP + 0.03327 Putrescine + 0.0921 L-Histidine + 0.000223 5-10-Methylenetetrahydrofolate + 0.2148 L-Proline + 0.2342 L-Asparagine + 0.003008 Co2+ + 0.4119 L-Valine + 0.2465 L-Threonine + 0.000223 10-Formyltetrahydrofolate + 0.000223 Chorismate + 0.000223 Riboflavin + 0.02561 dGTP + 0.007519 Mg + 0.006744 Spermidine + 0.2823 L-Isoleucine + 0.000223 5-Methyltetrahydrofolate + 0.02561 dCTP + 0.02481 TTP + 0.000223 Siroheme + 5.5e-05 Bactoprenyl diphosphate + 0.006767 Fe2+ + 0.006767 fe3 + 0.001345 two linked disacharide tripeptide murein units (uncrosslinked, middle of chain) + 0.000605 two disacharide linked murein units, tripeptide crosslinked tetrapeptide (A2pm->D-ala) (middle of chain) + 0.005381 two linked disacharide tetrapeptide murein units (uncrosslinked, middle of chain) + 0.005448 two disacharide linked murein units, tetrapeptide corsslinked tetrapeptide (A2pm->D-ala) (middle of chain) + 0.000673 three disacharide linked murein units (tetrapeptide crosslinked tetrapeptide (A2pm->D-ala) & tetrapeptide corsslinked tetrapeptide (A2pm->D-ala)) (middle of chain) -> 59.81 ADP + 58.8062 Phosphate + 0.7498 PPi + 59.81 H+ + Biomass  (cytosol)

10. 2,3-Diaminopropionate ammonia-lyase (rxn00144), EC 4.3.1.15
   H2O + H+ + 2,3-Diaminopropionate -> 2 NH3 + Pyruvate  (cytosol)

11. Cystathionine L-homocysteine-lyase (deaminating) (rxn00950), EC 4.4.1.8
   H2O + Cystathionine <-> NH3 + Pyruvate + Homocysteine  (cytosol)

12. L-2,4-Diaminobutanoate:pyruvate aminotransferase (rxn01645), EC 2.6.1.46
   Pyruvate + L-2,4-Diaminobutyrate <-> L-Alanine + L-Aspartate4-semialdehyde  (cytosol)

13. N-Acetylmuramoyl-Ala amidohydrolase (rxn02875), EC 3.5.1.28
   H2O + N-Acetylmuramoyl-Ala <-> L-Alanine + N-Acetyl-D-muramoate  (cytosol)

14. N-Acetylmuramoyl-Ala amidohydrolase (rxn14346), EC 3.5.1.28
   H2O + N-Acetylmuramoyl-Ala <-> L-Alanine + N-Acetylmuramate  (cytosol)

15. 2-Acetolactate pyruvate-lyase (carboxylating) (rxn02185), EC 2.2.1.6
   TPP + ALCTT <-> Pyruvate + 2-Hydroxyethyl-ThPP  (cytosol)

16. rxn05938, EC 1.2.7.1
   CoA + Pyruvate + Oxidizedferredoxin -> CO2 + Acetyl-CoA + H+ + Reducedferredoxin  (cytosol)

17. Acetyl-CoA:maltose O-acetyltransferase (rxn01133), EC 2.3.1.79
   Acetyl-CoA + Maltose -> CoA + Acetyl-maltose  (cytosol)

18. Acetyl-CoA:kanamycin-B N6'-acetyltransferase (rxn01379), EC 2.3.1.82
   Acetyl-CoA + Bekanamycin -> CoA + H+ + N6'-Acetylkanamycin-B  (cytosol)

19. Acetyl-CoA:chloramphenicol O3-acetyltransferase (rxn02199), EC 2.3.1.28
   Acetyl-CoA + Chloramphenicol -> CoA + Chloramphenicol 3-acetate  (cytosol)

20. Acyl-CoA:beta-D-galactoside 6-acetyltransferase (rxn06190), EC 2.3.1.18
   Acetyl-CoA + beta-D-Galactoside -> CoA + 6-Acetyl-beta-D-galactoside  (cytosol)

21. Acetyl-CoA:carbon-dioxide ligase (ADP-forming) (rxn06673), EC 6.4.1.2
   Acetyl-CoA + Carboxybiotin-carboxyl-carrier protein -> Malonyl-CoA + Holo-[carboxylase]  (cytosol)

22. biotin-carboxyl-carrier-protein:carbon-dioxide ligase (ADP-forming) (rxn06672), EC 6.3.4.14
   ATP + H2CO3 + Holo-[carboxylase] <-> ADP + Phosphate + H+ + Carboxybiotin-carboxyl-carrier protein  (cytosol)

23. Acetyl-CoA:heparan-alpha-D-glucosaminide N-acetyltransferase (rxn06699), EC 2.3.1.78
   Acetyl-CoA + Heparan sulfate alpha-D-glucosaminide <-> CoA + Heparan sulfate N-acetyl-alpha-D-glucosaminide  (cytosol)

24. D-glucose O-acetyltransferase (rxn08607), EC 2.3.1.79
   Acetyl-CoA + D-Glucose -> CoA + 6-Acetyl-D-glucose  (cytosol)

25. Spermidine acetyltransferase (N8) (rxn09265), EC 2.3.1.57
   Acetyl-CoA + Spermidine -> CoA + H+ + N8-Acetylspermidine  (cytosol)

26. Spermidine acetyltransferase (spermine) (rxn09949), EC 2.3.1.57
   2 Acetyl-CoA + Spermine -> 2 CoA + 2 H+ + N1,N12-Diacetylspermine  (cytosol)

27. acetyl-CoA:phosphinothricin N-acetyltransferase (rxn14279), EC 2.3.1.183
   Acetyl-CoA + Phosphinothricin <-> CoA + N-Acetylphinothricin  (cytosol)

28. L-Glutamate:ferredoxin oxidoreductase (transaminating) (rxn05760), EC 1.4.7.1
   2 L-Glutamate + Oxidizedferredoxin <-> 2-Oxoglutarate + L-Glutamine + 2 H+ + Reducedferredoxin  (cytosol)

29. 4-Hydroxy-L-glutamate:2-oxoglutarate aminotransferase (rxn02339), EC 2.6.1.23, 2.6.1.1
   2-Oxoglutarate + 4-Hydroxy-L-glutamate <-> L-Glutamate + 4-Hydroxy-2-oxoglutarate  (cytosol)

30. Oxalosuccinate:NADP+ oxidoreductase (decarboxylating) (rxn05794), EC 1.1.1.42
   NADPH + CO2 + 2-Oxoglutarate -> NADP + 2 H+ + Oxalosuccinate  (cytosol)

31. 2-oxoglutarate synthase (rev) (rxn05939), EC 1.2.7.3
   CO2 + H+ + Succinyl-CoA + Reducedferredoxin <-> CoA + 2-Oxoglutarate + Oxidizedferredoxin  (cytosol)

32. rxn11732, EC 1.1.1.95
   NADH + 2-Oxoglutarate + H+ -> NAD + 2-Hydroxyglutarate  (cytosol)

33. Reduced ferredoxin:H+ oxidoreductase (rxn05759), EC 1.12.7.2
   2 Oxidizedferredoxin + H2 -> 2 H+ + 2 Reducedferredoxin  (cytosol)

34. 2-oxobutanoate:ferredoxin 2-oxidoreductase (CoA-propionylating) (rxn05940), EC 1.2.7.1, 1.2.7.2
   CoA + 2-Oxobutyrate + Oxidizedferredoxin <-> CO2 + H+ + Propionyl-CoA + Reducedferredoxin  (cytosol)

35. Phosphoenolpyruvate:protein-L-histidine N-pros-phosphotransferase (rxn06200), EC 2.7.3.9
   Pyruvate + H+ + Protein N-pros-phosphohistidine -> Phosphoenolpyruvate + Protein histidine  (cytosol)

36. CTP:pyruvate O2-phosphotransferase (rxn00411), EC 2.7.1.40
   Phosphoenolpyruvate + CDP -> Pyruvate + CTP  (cytosol)

37. PDH2 (rxn10951), EC 1.2.7.1
   CoA + Pyruvate + FMN + H+ -> CO2 + Acetyl-CoA + FMNH2  (cytosol)

38. TMDSf (rxn11007), EC 2.1.1.45
   5-10-Methylenetetrahydrofolate + dUMP + FMNH2 <-> FMN + Tetrahydrofolate + dTMP  (cytosol)

39. 5,6,7,8-Tetrahydrofolate:NAD+ oxidoreductase (rxn00685), EC 1.5.1.3
   NAD + Tetrahydrofolate -> NADH + 3 H+ + Folate  (cytosol)

40. 5,6,7,8-Tetrahydrofolate:NADP+ oxidoreductase (rxn00687), EC 1.5.1.3
   NADP + Tetrahydrofolate -> NADPH + 3 H+ + Folate  (cytosol)

41. rxn90004, EC 2.7.1.40
   Pyruvate + dCTP <-> Phosphoenolpyruvate + dCDP  (cytosol)

42. UTP:pyruvate O2-phosphotransferase (rxn00460), EC 2.7.1.40
   UDP + Phosphoenolpyruvate -> Pyruvate + UTP  (cytosol)

43. rxn90005, EC 2.7.1.40
   Pyruvate + TTP <-> Phosphoenolpyruvate + dTDP  (cytosol)

44. ITP:pyruvate O2-phosphotransferase (rxn00517), EC 2.7.1.40
   Phosphoenolpyruvate + IDP -> Pyruvate + ITP  (cytosol)

45. ITP:D-fructose-6-phosphate 1-phosphotransferase (rxn00557), EC 2.7.1.11
   ITP + D-fructose-6-phosphate -> IDP + D-fructose-1,6-bisphosphate  (cytosol)

46. adentylate kinase (ITP) (rxn08067), EC 2.7.4.3
   AMP + ITP <-> ADP + IDP  (cytosol)

47. ITP:Sedoheptulose 7-phosphate 1-phosphotransferase (rxn01348), EC 2.7.1.11
   ITP + Sedoheptulose7-phosphate -> IDP + Sedoheptulose 1,7-bisphosphate  (cytosol)

48. N-Acylneuraminate 9-phosphate pyruvate-lyase (rxn06239), EC 2.5.1.57
   H2O + Phosphoenolpyruvate + N-Acyl-D-mannosamine 6-phosphate -> Phosphate + H+ + N-Acylneuraminate 9-phosphate  (cytosol)

49. UTP:D-fructose-6-phosphate 1-phosphotransferase (rxn00556), EC 2.7.1.11
   UTP + D-fructose-6-phosphate -> UDP + D-fructose-1,6-bisphosphate  (cytosol)

50. UTP:Sedoheptulose 7-phosphate 1-phosphotransferase (rxn01347), EC 2.7.1.11
   UTP + Sedoheptulose7-phosphate -> UDP + Sedoheptulose 1,7-bisphosphate  (cytosol)

51. UDP-N-acetylglucosamine diphosphorylase (rxn09486), EC 2.7.7.23
   UTP + N-Acetyl-D-glucosamine1-phosphate <-> PPi + UDP-N-acetyl-D-galactosamine  (cytosol)

52. UDP-N-acetyl-D-galactosamine pyrophosphohydrolase (periplasm) (rxn09340), EC 3.6.1.45
   H2O + UDP-N-acetyl-D-galactosamine -> UMP + N-Acetyl-D-galactosamine 1-phosphate  (cytosol)

53. UDPMurAc(oyl-L-Ala-D-gamma-Glu-L-Lys-D-Ala-D-Ala):undecaprenyl- (rxn03902), EC 2.7.8.13
   Undecaprenylphosphate + UDP-N-acetylmuramoyl-L-alanyl-D-glutamyl-L-lysyl-D-alanyl-D-alanine <-> UMP + N-acetylmuramoyl-L-alanyl-D-glutamyl-L-lysyl-D-alanyl-D-alanine-diphosphoundecaprenol  (cytosol)

54. UDP-N-acetylglucosamine-N-acetylmuramyl-(pentapeptide)pyrophosphoryl-undecaprenol N-acetylglucosamine transferase (rxn03405), EC 2.4.1.227
   UDP-N-acetylglucosamine + N-acetylmuramoyl-L-alanyl-D-glutamyl-L-lysyl-D-alanyl-D-alanine-diphosphoundecaprenol <-> UDP + Undecaprenyl-diphospho-N-acetylmuramoyl-(N-acetylglucosamine)-L-alanyl-D-glutamyl-L-lysyl-D-alanyl-D-alanine  (cytosol)

55. Undecaprenyl-diphospho-N-acetylmuramoyl-(N-acetylglucosamine)- (rxn03406), EC 6.3.1.2
   ATP + NH3 + Undecaprenyl-diphospho-N-acetylmuramoyl-(N-acetylglucosamine)-L-alanyl-D-glutamyl-L-lysyl-D-alanyl-D-alanine -> ADP + Phosphate + H+ + Undecaprenyl-diphospho-N-acetylmuramoyl-(N-acetylglucosamine)-L-alanyl-D-glutaminyl-L-lysyl-D-alanyl-D-alanine  (cytosol)

56. CTP:D-fructose-6-phosphate 1-phosphotransferase (rxn00554), EC 2.7.1.11
   CTP + D-fructose-6-phosphate -> CDP + D-fructose-1,6-bisphosphate  (cytosol)

57. CTP:Sedoheptulose 7-phosphate 1-phosphotransferase (rxn01346), EC 2.7.1.11
   CTP + Sedoheptulose7-phosphate -> CDP + Sedoheptulose 1,7-bisphosphate  (cytosol)

58. CDP-diacylglycerol synthetase (n-C12:0) (rxn08306), EC 2.7.7.41
   CTP + 1,2-didodecanoyl-sn-glycerol 3-phosphate <-> PPi + CDP-1,2-didodecanoylglycerol  (cytosol)

59. Phosphatidylserine syntase (n-C12:0) (rxn09205), EC 2.7.8.8
   L-Serine + CDP-1,2-didodecanoylglycerol -> CMP + H+ + phosphatidylserine didodecanoyl  (cytosol)

60. Phosphatidylserine decarboxylase (n-C12:0) (rxn09197), EC 4.1.1.65
   2 H+ + phosphatidylserine didodecanoyl <-> CO2 + phosphatidylethanolamine didodecanoyl  (cytosol)

61. CDP-diacylglycerol synthetase (n-C14:0) (rxn08307), EC 2.7.7.41
   CTP + 1,2-ditetradecanoyl-sn-glycerol 3-phosphate <-> PPi + CDP-1,2-ditetradecanoylglycerol  (cytosol)

62. Phosphatidylserine syntase (n-C14:0) (rxn09206), EC 2.7.8.8
   L-Serine + CDP-1,2-ditetradecanoylglycerol -> CMP + H+ + phosphatidylserine ditetradecanoyl  (cytosol)

63. Phosphatidylserine decarboxylase (n-C14:0) (rxn09198), EC 4.1.1.65
   2 H+ + phosphatidylserine ditetradecanoyl <-> CO2 + phosphatidylethanolamine ditetradecanoyl  (cytosol)

64. CDP-diacylglycerol synthetase (n-C14:1) (rxn08308), EC 2.7.7.41
   CTP + 1,2-ditetradec-7-enoyl-sn-glycerol 3-phosphate <-> PPi + CDP-1,2-ditetradec-7-enoylglycerol  (cytosol)

65. Phosphatidylserine syntase (n-C14:1) (rxn09207), EC 2.7.8.8
   L-Serine + CDP-1,2-ditetradec-7-enoylglycerol -> CMP + H+ + phosphatidylserine ditetradec-7-enoyl  (cytosol)

66. Phosphatidylserine decarboxylase (n-C14:1) (rxn09199), EC 4.1.1.65
   2 H+ + phosphatidylserine ditetradec-7-enoyl <-> CO2 + phosphatidylethanolamine ditetradec-7-enoyl  (cytosol)

67. CDP-diacylglycerol synthetase (n-C16:0) (rxn08309), EC 2.7.7.41
   CTP + 1,2-dihexadecanoyl-sn-glycerol 3-phosphate <-> PPi + CDP-1,2-dihexadecanoylglycerol  (cytosol)

68. Phosphatidylserine syntase (n-C16:0) (rxn09208), EC 2.7.8.8
   L-Serine + CDP-1,2-dihexadecanoylglycerol -> CMP + H+ + phosphatidylserine dihexadecanoyl  (cytosol)

69. Phosphatidylserine decarboxylase (n-C16:0) (rxn09200), EC 4.1.1.65
   2 H+ + phosphatidylserine dihexadecanoyl <-> CO2 + phosphatidylethanolamine dihexadecanoyl  (cytosol)

70. CDP-diacylglycerol synthetase (n-C16:1) (rxn08310), EC 2.7.7.41
   CTP + 1,2-dihexadec-9-enoyl-sn-glycerol 3-phosphate <-> PPi + CDP-1,2-dihexadec-9-enoylglycerol  (cytosol)

71. Phosphatidylserine syntase (n-C16:1) (rxn09209), EC 2.7.8.8
   L-Serine + CDP-1,2-dihexadec-9-enoylglycerol -> CMP + H+ + phosphatidylserine dihexadec-9-enoyl  (cytosol)

72. Phosphatidylserine decarboxylase (n-C16:1) (rxn09201), EC 4.1.1.65
   2 H+ + phosphatidylserine dihexadec-9-enoyl <-> CO2 + phosphatidylethanolamine dihexadec-9enoyl  (cytosol)

73. CDP-diacylglycerol synthetase (n-C18:0) (rxn08311), EC 2.7.7.41
   CTP + 1,2-dioctadecanoyl-sn-glycerol 3-phosphate <-> PPi + CDP-1,2-dioctadecanoylglycerol  (cytosol)

74. Phosphatidylserine syntase (n-C18:0) (rxn09210), EC 2.7.8.8
   L-Serine + CDP-1,2-dioctadecanoylglycerol -> CMP + H+ + phosphatidylserine dioctadecanoyl  (cytosol)

75. Phosphatidylserine decarboxylase (n-C18:0) (rxn09202), EC 4.1.1.65
   2 H+ + phosphatidylserine dioctadecanoyl <-> CO2 + phosphatidylethanolamine dioctadecanoyl  (cytosol)

76. CDP-diacylglycerol synthetase (n-C18:1) (rxn08312), EC 2.7.7.41
   CTP + 1,2-dioctadec-11-enoyl-sn-glycerol 3-phosphate <-> PPi + CDP-1,2-dioctadec-11-enoylglycerol  (cytosol)

77. Phosphatidylserine syntase (n-C18:1) (rxn09211), EC 2.7.8.8
   L-Serine + CDP-1,2-dioctadec-11-enoylglycerol -> CMP + H+ + phosphatidylserine dioctadec-11-enoyl  (cytosol)

78. Phosphatidylserine decarboxylase (n-C18:1) (rxn09203), EC 4.1.1.65
   2 H+ + phosphatidylserine dioctadec-11-enoyl <-> CO2 + phosphatidylethanolamine dioctadec-11-enoyl  (cytosol)

79. ribonucleoside-triphosphate reductase (CTP) (flavodoxin) (rxn09237)
   CTP + flavodoxin (reduced) <-> H2O + dCTP + flavodoxin (oxidized)  (cytosol)

80. flavodoxin reductase (NADPH) (rxn08519), EC 1.18.1.2
   NADPH + H+ + flavodoxin (oxidized) <-> NADP + flavodoxin (reduced)  (cytosol)

81. ribonucleoside-triphosphate reductase (ATP) (flavodoxin) (rxn09235)
   ATP + flavodoxin (reduced) <-> H2O + dATP + flavodoxin (oxidized)  (cytosol)

82. rxn90003, EC 2.7.2.3
   H+ + dATP + 3-Phosphoglycerate <-> dADP + 1,3-Bisphospho-D-glycerate  (cytosol)

83. 3-Phospho-D-glyceroyl phosphate phosphohydrolase (rxn01103), EC 3.6.1.7
   H2O + 1,3-Bisphospho-D-glycerate -> Phosphate + 2 H+ + 3-Phosphoglycerate  (cytosol)

84. rxn90002, EC 2.7.2.3
   H+ + 3-Phosphoglycerate + dGTP <-> 1,3-Bisphospho-D-glycerate + dGDP  (cytosol)

85. mevalonate kinase (ctp) (rxn09616), EC 2.7.1.36
   CTP + Mevalonic acid -> CDP + 5-phosphomevalonate  (cytosol)

86. phosphopantothenate-cysteine ligase (rxn10003), EC 6.3.2.5
   CTP + L-Cysteine + 4-phosphopantothenate -> Phosphate + H+ + CDP + (R)-4'-Phosphopantothenoyl-L-cysteine  (cytosol)

87. isoheptadecanoyl-phosphatidate cytidylyltransferase (rxn10220), EC 2.7.7.41
   CTP + 1,2-diisoheptadecanoyl-sn-glycerol 3-phosphate <-> PPi + CDP-1,2-diisoheptadecanoylglycerol  (cytosol)

88. isoheptadecanoyl-CDPdiacylglycerol-serine O-phosphatidyltransferase (rxn10226), EC 2.7.8.8
   L-Serine + CDP-1,2-diisoheptadecanoylglycerol -> CMP + H+ + Diisoheptadecanoylphosphatidylserine  (cytosol)

89. anteisoheptadecanoyl-phosphatidate cytidylyltransferase (rxn10221), EC 2.7.7.41
   CTP + 1,2-dianteisoheptadecanoyl-sn-glycerol 3-phosphate <-> PPi + CDP-1,2-dianteisoheptadecanoylglycerol  (cytosol)

90. anteisoheptadecanoyl-CDPdiacylglycerol-serine O-phosphatidyltransferase (rxn10227), EC 2.7.8.8
   L-Serine + CDP-1,2-dianteisoheptadecanoylglycerol -> CMP + H+ + Dianteisoheptadecanoylphosphatidylserine  (cytosol)

91. isotetradecanoyl-phosphatidate cytidylyltransferase (rxn10222), EC 2.7.7.41
   CTP + 1,2-diisotetradecanoyl-sn-glycerol 3-phosphate <-> PPi + CDP-1,2-diisotetradecanoylglycerol  (cytosol)

92. isotetradecanoyl-CDPdiacylglycerol-serine O-phosphatidyltransferase (rxn10228), EC 2.7.8.8
   L-Serine + CDP-1,2-diisotetradecanoylglycerol -> CMP + H+ + Diisotetradecanoylphosphatidylserine  (cytosol)

93. isopentadecanoyl-phosphatidate cytidylyltransferase (rxn10223), EC 2.7.7.41
   CTP + 1,2-diisopentadecanoyl-sn-glycerol 3-phosphate <-> PPi + CDP-1,2-diisopentadecanoylglycerol  (cytosol)

94. isopentadecanoyl-CDPdiacylglycerol-serine O-phosphatidyltransferase (rxn10229), EC 2.7.8.8
   L-Serine + CDP-1,2-diisopentadecanoylglycerol -> CMP + H+ + Diisopentadecanoylphosphatidylserine  (cytosol)

95. anteisopentadecanoyl-phosphatidate cytidylyltransferase (rxn10224), EC 2.7.7.41
   CTP + 1,2-dianteisopentadecanoyl-sn-glycerol 3-phosphate <-> PPi + CDP-1,2-dianteisopentadecanoylglycerol  (cytosol)

96. anteisopentadecanoyl-CDPdiacylglycerol-serine O-phosphatidyltransferase (rxn10230), EC 2.7.8.8
   L-Serine + CDP-1,2-dianteisopentadecanoylglycerol -> CMP + H+ + Dianteisopentadecanoylphosphatidylserine  (cytosol)

97. isohexadecanoyl-phosphatidate cytidylyltransferase (rxn10225), EC 2.7.7.41
   CTP + 1,2-diisohexadecanoyl-sn-glycerol 3-phosphate <-> PPi + CDP-1,2-diisohexadecanoylglycerol  (cytosol)

98. isohexadecanoyl-CDPdiacylglycerol-serine O-phosphatidyltransferase (rxn10231), EC 2.7.8.8
   L-Serine + CDP-1,2-diisohexadecanoylglycerol -> CMP + H+ + Diisohexadecanoylphosphatidylserine  (cytosol)

99. (S)-2-Aceto-2-hydroxybutanoate pyruvate-lyase (carboxylating) (rxn03194), EC 2.2.1.6
   2-Oxobutyrate + 2-Hydroxyethyl-ThPP -> TPP + 2-Aceto-2-hydroxybutanoate  (cytosol)

100. D-xylulose-5-phosphate:thiamin diphosphate (rxn04676), EC 2.2.1.1, 2.2.1.3
   TPP + D-Xylulose5-phosphate <-> Glyceraldehyde3-phosphate + 2-(1,2-Dihydroxyethyl)-TPP  (cytosol)

101. D-Sedoheptulose-7-phosphate:thiamin diphosphate (rxn04678), EC 2.2.1.1
   TPP + Sedoheptulose7-phosphate <-> ribose-5-phosphate + 2-(1,2-Dihydroxyethyl)-TPP  (cytosol)

102. thiamin diphosphatase, extracellular (rxn09632), EC 3.1.3.2
   2 H2O + TPP -> 2 Phosphate + 2 H+ + Thiamin  (cytosol)

103. ATP:D-fructose 6-phosphotransferase (rxn00547), EC 2.7.1.1, 2.7.1.4
   ATP + D-Fructose -> ADP + D-fructose-6-phosphate  (cytosol)

104. Pyrophosphate:D-fructose-6-phosphate 1-phosphotransferase (rxn00551), EC 2.7.1.90
   PPi + D-fructose-6-phosphate -> Phosphate + H+ + D-fructose-1,6-bisphosphate  (cytosol)

105. D-Glucose-6-phosphate ketol-isomerase (rxn00558), EC 5.3.1.9
   D-glucose-6-phosphate <-> D-fructose-6-phosphate  (cytosol)

106. D-Mannose-6-phosphate ketol-isomerase (rxn00559), EC 5.3.1.8
   D-mannose-6-phosphate <-> D-fructose-6-phosphate  (cytosol)

107. Glycerophosphodiester glycerophosphohydrolase (rxn00622), EC 3.1.4.46
   H2O + Glycerophosphodiester -> Alcohol + Glycerol-3-phosphate  (cytosol)

108. G3POA_BS (rxn05269), EC 2.3.1.15
   Glycerol-3-phosphate + 0.1 Palmitoyl-CoA + 0.03 strcoa + 0.03 Myristoyl-CoA + 0.07 fa11coa + 0.17 fa12coa + 0.01 fa1coa + 0.2 fa3coa + 0.34 fa4coa + 0.05 fa6coa <-> CoA + 0.01 1ag3p_BS  (cytosol)

109. glycerol-3-phosphate O-acyltransferase (rxn10410), EC 2.3.1.15
   Glycerol-3-phosphate + 0.1 Palmitoyl-CoA + 0.03 strcoa + 0.03 Myristoyl-CoA + 0.07 Iso-C17:0 CoA + 0.17 Anteiso-C17:0 CoA + 0.01 Iso-C14:0 CoA + 0.2 Iso-C15:0 CoA + 0.34 Anteiso-C15:0 CoA + 0.05 Iso-C16:0 CoA <-> CoA + 0.01 1ag3p_BS  (cytosol)

110. glycerol-3-phosphate acyltransferase (C12:0) (rxn08546), EC 2.3.1.15
   Glycerol-3-phosphate + Dodecanoyl-ACP -> ACP + 1-dodecanoyl-sn-glycerol 3-phosphate  (cytosol)

111. acyl-[acyl-carrier-protein] synthetase (n-C14:0) (rxn08014), EC 6.2.1.20
   ATP + H+ + Myristic acid + ACP <-> PPi + AMP + Myristoyl-ACP  (cytosol)

112. 1-tetradecanoyl-sn-glycerol 3-phosphate O-acyltransferase (n-C14:0) (rxn08084), EC 2.3.1.51
   Myristoyl-ACP + 1-tetradecanoyl-sn-glycerol 3-phosphate -> ACP + 1,2-ditetradecanoyl-sn-glycerol 3-phosphate  (cytosol)

113. acyl-[acyl-carrier-protein] synthetase  (n-C14:1) (rxn08015), EC 6.2.1.20
   ATP + H+ + ACP + tetradecenoate <-> PPi + AMP + Tetradecenoyl-ACP  (cytosol)

114. 1-tetradec-7-enoyl-sn-glycerol 3-phosphate O-acyltransferase (n-C14:1) (rxn08085), EC 2.3.1.51
   Tetradecenoyl-ACP + 1-tetradec-7-enoyl-sn-glycerol 3-phosphate <-> ACP + 1,2-ditetradec-7-enoyl-sn-glycerol 3-phosphate  (cytosol)

115. acyl-[acyl-carrier-protein] synthetase  (n-C16:0) (rxn08016), EC 6.2.1.20
   ATP + H+ + Palmitate + ACP <-> PPi + AMP + Palmitoyl-ACP  (cytosol)

116. 1-hexadecanoyl-sn-glycerol 3-phosphate O-acyltransferase (n-C16:0) (rxn08086), EC 2.3.1.51
   Palmitoyl-ACP + 1-hexadecanoyl-sn-glycerol 3-phosphate -> ACP + 1,2-dihexadecanoyl-sn-glycerol 3-phosphate  (cytosol)

117. acyl-[acyl-carrier-protein] synthetase  (n-C16:1) (rxn08017), EC 6.2.1.20
   ATP + H+ + ACP + hexadecenoate <-> PPi + AMP + Hexadecenoyl-ACP  (cytosol)

118. 1-hexadec-7-enoyl-sn-glycerol 3-phosphate O-acyltransferase (n-C16:1) (rxn08087), EC 2.3.1.51
   Hexadecenoyl-ACP + 1-hexadec-9-enoyl-sn-glycerol 3-phosphate -> ACP + 1,2-dihexadec-9-enoyl-sn-glycerol 3-phosphate  (cytosol)

119. acyl-[acyl-carrier-protein] synthetase  (n-C18:1) (rxn08018), EC 6.2.1.20
   ATP + H+ + ACP + octadecenoate -> PPi + AMP + Octadecenoyl-ACP  (cytosol)

120. 1-octadec-7-enoyl-sn-glycerol 3-phosphate O-acyltransferase (n-C18:1) (rxn08089), EC 2.3.1.51
   Octadecenoyl-ACP + 1-octadec-11-enoyl-sn-glycerol 3-phosphate <-> ACP + 1,2-dioctadec-11-enoyl-sn-glycerol 3-phosphate  (cytosol)

121. acyl-[acyl-carrier-protein] synthetase  (n-C12:0) (rxn08020), EC 6.2.1.20
   ATP + H+ + ddca + ACP <-> PPi + AMP + Dodecanoyl-ACP  (cytosol)

122. 1-tetradecanoyl-sn-glycerol 3-phosphate O-acyltransferase (n-C12:0) (rxn08083), EC 2.3.1.51
   Dodecanoyl-ACP + 1-dodecanoyl-sn-glycerol 3-phosphate -> ACP + 1,2-didodecanoyl-sn-glycerol 3-phosphate  (cytosol)

123. acyl-[acyl-carrier-protein] synthetase  (n-C8:0) (rxn08022), EC 6.2.1.20
   ATP + H+ + octanoate + ACP <-> PPi + AMP + Octanoyl-ACP  (cytosol)

124. glycerol-3-phosphate acyltransferase (C14:1) (rxn08548), EC 2.3.1.15
   Glycerol-3-phosphate + Tetradecenoyl-ACP <-> ACP + 1-tetradec-7-enoyl-sn-glycerol 3-phosphate  (cytosol)

125. glycerol-3-phosphate acyltransferase (C18:1) (rxn08552), EC 2.3.1.15
   Glycerol-3-phosphate + Octadecenoyl-ACP <-> ACP + 1-octadec-11-enoyl-sn-glycerol 3-phosphate  (cytosol)

126. Phosphatidate phosphatase (n-C12:0) (rxn09062), EC 3.1.3.4
   H2O + 1,2-didodecanoyl-sn-glycerol 3-phosphate -> Phosphate + H+ + 1,2-Diacyl-sn-glycerol didodecanoyl  (cytosol)

127. Phosphatidate phosphatase (n-C18:1) (rxn09068), EC 3.1.3.4
   H2O + 1,2-dioctadec-11-enoyl-sn-glycerol 3-phosphate -> Phosphate + H+ + 1,2-Diacyl-sn-glycerol dioctadec-11-enoyl  (cytosol)

128. Phosphatidate phosphatase (n-C16:1) (rxn09066), EC 3.1.3.4
   H2O + 1,2-dihexadec-9-enoyl-sn-glycerol 3-phosphate -> Phosphate + H+ + 1,2-Diacyl-sn-glycerol dihexadec-9-enoyl  (cytosol)

129. glycerol-3-phosphate acyltransferase (C16:1) (rxn08550), EC 2.3.1.15
   Glycerol-3-phosphate + Hexadecenoyl-ACP -> ACP + 1-hexadec-9-enoyl-sn-glycerol 3-phosphate  (cytosol)

130. Phosphatidate phosphatase (n-C16:0) (rxn09065), EC 3.1.3.4
   H2O + 1,2-dihexadecanoyl-sn-glycerol 3-phosphate -> Phosphate + H+ + 1,2-Diacyl-sn-glycerol dihexadecanoyl  (cytosol)

131. glycerol-3-phosphate acyltransferase (C16:0) (rxn08549), EC 2.3.1.15
   Glycerol-3-phosphate + Palmitoyl-ACP -> ACP + 1-hexadecanoyl-sn-glycerol 3-phosphate  (cytosol)

132. palmitoyl-1-acylglycerol-3-phosphate O-acyltransferase (rxn10211), EC 2.3.1.51
   Palmitoyl-CoA + 1-hexadecanoyl-sn-glycerol 3-phosphate -> CoA + 1,2-dihexadecanoyl-sn-glycerol 3-phosphate  (cytosol)

133. Phosphatidate phosphatase (n-C14:1) (rxn09064), EC 3.1.3.4
   H2O + 1,2-ditetradec-7-enoyl-sn-glycerol 3-phosphate -> Phosphate + H+ + 1,2-Diacyl-sn-glycerol ditetradec-7-enoyl  (cytosol)

134. Phosphatidate phosphatase (n-C14:0) (rxn09063), EC 3.1.3.4
   H2O + 1,2-ditetradecanoyl-sn-glycerol 3-phosphate -> Phosphate + H+ + 1,2-Diacyl-sn-glycerol ditetradecanoyl  (cytosol)

135. glycerol-3-phosphate acyltransferase (C14:0) (rxn08547), EC 2.3.1.15
   Glycerol-3-phosphate + Myristoyl-ACP -> ACP + 1-tetradecanoyl-sn-glycerol 3-phosphate  (cytosol)

136. myristoyl-1-acylglycerol-3-phosphate O-acyltransferase (rxn10212), EC 2.3.1.51
   Myristoyl-CoA + 1-tetradecanoyl-sn-glycerol 3-phosphate -> CoA + 1,2-ditetradecanoyl-sn-glycerol 3-phosphate  (cytosol)

137. glycerol-3-phosphate acyltransferase (C18:0) (rxn08551), EC 2.3.1.15
   Glycerol-3-phosphate + Octadecanoyl-ACP -> ACP + 1-octadecanoyl-sn-glycerol 3-phosphate  (cytosol)

138. 1-octadecanoyl-sn-glycerol 3-phosphate O-acyltransferase (n-C18:0) (rxn08088), EC 2.3.1.51
   Octadecanoyl-ACP + 1-octadecanoyl-sn-glycerol 3-phosphate -> ACP + 1,2-dioctadecanoyl-sn-glycerol 3-phosphate  (cytosol)

139. Phosphatidate phosphatase (n-C18:0) (rxn09067), EC 3.1.3.4
   H2O + 1,2-dioctadecanoyl-sn-glycerol 3-phosphate -> Phosphate + H+ + 1,2-Diacyl-sn-glycerol dioctadecanoyl  (cytosol)

140. stearoyl-1-acylglycerol-3-phosphate O-acyltransferase (rxn10213), EC 2.3.1.51
   strcoa + 1-octadecanoyl-sn-glycerol 3-phosphate -> CoA + 1,2-dioctadecanoyl-sn-glycerol 3-phosphate  (cytosol)